A KEGG organism pathway
Organism: Komagataeibacter nataicola (Prokaryotes > Bacteria > Alphaproteobacteria > Komagataeibacter)
Derived from the reference map by orthology, which does not show that the pathway is active here.

[Interactions and regulation (reference wiring, genes placed by orthology)]
* B0W47_12045 [iscS]/B0W47_12050 [iscS] activates B0W47_01825 [TST]/B0W47_03260 [TST].
* B0W47_12045 [iscS]/B0W47_12050 [iscS] activates B0W47_02855 [tusA].
* B0W47_02025 [moaD]/B0W47_03030 [moaD] binds B0W47_08925 [moeB].
* B0W47_02025 [moaD]/B0W47_03030 [moaD] activates B0W47_02030 [MOCS2B]/B0W47_03025 [MOCS2B].
* B0W47_12045 [iscS]/B0W47_12050 [iscS] activates B0W47_08925 [moeB].

[Genes]
* B0W47_12045: cysteine desulfurase [K04487; EC 2.8.1.7]
* B0W47_12050: IscS subfamily cysteine desulfurase [K04487; EC 2.8.1.7]
* B0W47_01825: sulfurtransferase [K01011; EC 2.8.1.1, 2.8.1.2]
* B0W47_03260: sulfurtransferase [K01011; EC 2.8.1.1, 2.8.1.2]
* B0W47_02855: sulfurtransferase tusA [K04085; EC 2.8.1.-]
* B0W47_12060: tRNA 2-thiouridine(34) synthase MnmA [K00566; EC 2.8.1.13]
* B0W47_02030: hypothetical protein [K03635; EC 2.8.1.12]
* B0W47_03025: molybdopterin synthase catalytic subunit [K03635; EC 2.8.1.12]
* B0W47_02015: cyclic pyranopterin phosphate synthase MoaA [K03639; EC 4.1.99.22]
* B0W47_02675: cyclic pyranopterin phosphate synthase [K03639; EC 4.1.99.22]
* B0W47_02025: molybdopterin synthase sulfur carrier subunit [K03636]
* B0W47_03030: molybdopterin converting factor subunit 1 [K03636]
* B0W47_08925: adenylyltransferase [K21029; EC 2.7.7.80]
* B0W47_03390: molybdenum cofactor biosynthesis protein C [K03637; EC 4.6.1.17]
* B0W47_07305: molybdenum cofactor biosynthesis protein B [K03638; EC 2.7.7.75]
* B0W47_14700: thiamine biosynthesis protein ThiS [K03154]

Name of this pathway: Sulfur relay system - Komagataeibacter nataicola
KEGG pathway kna04122
Class: Genetic Information Processing > Folding, sorting and degradation
